Zeatin biosynthesis - Medicago truncatula (barrel medic)
KEGG pathway mtr00908
Organism: Medicago truncatula (barrel medic) (Eukaryotes > Plants > Eudicots > Pea family)
The steps and any description are KEGG's general ones. This genome's genes are matched to them by orthology.
Class: Metabolism > Metabolism of terpenoids and polyketides

Zeatin is a member of the cytokinin family, a class of phytohormones involved in various processes of growth and development in plants. Most abundant cytokinins are adenine-type, where the N6 position of adenine is substituted with an isoprenoid, such as in zeatin, or an aromatic side chain, such as in kinetin. Zeatin can be synthesized in two different pathways: the tRNA pathway and the AMP pathway. In the tRNA pathway zeatin is a recycled product of isopentenylated tRNAs. In the AMP pathway zeatin is synthesized from an isopentenyl donor, dimethylallyl diphosphate (DMAPP), and AMP, ADP, or ATP by isopentenyltransferases. After synthesis cytokinins can be glucosylated.

Reactions:
- Dimethylallyl diphosphate + tRNA => tRNA containing 6-isopentenyladenosine. Dimethylallyl diphosphate + tRNA adenine <=> Diphosphate + tRNA containing 6-isopentenyladenosine (R01122, EC 2.5.1.75). Catalysed by tRNA dimethylallyltransferase: 11423823, 25487257.
- UDP-glucose + cis-Zeatin => O-beta-D-Glucopyranosyl-cis-zeatin + UDP. UDP-glucose + cis-Zeatin <=> UDP + O-beta-D-Glucopyranosyl-cis-zeatin (R07260, EC 2.4.1.215). Catalysed by cis-zeatin O-glucosyltransferase: 25482435, 25491277, 25501894.
- Dimethylallyl diphosphate + AMP => N6-(delta2-Isopentenyl)-adenosine 5'-monophosphate. Dimethylallyl diphosphate + AMP <=> Diphosphate + N6-(delta2-Isopentenyl)-adenosine 5'-monophosphate (R04038, EC 2.5.1.27). Catalysed by adenylate dimethylallyltransferase (cytokinin synthase): 11411684, 11412710, 11418306, 11420809, 11422296, 11422300, 11438228, 11441304, 120576031, 120576032, 120576033, 120576034, 120576035, 120576036, 120576037, 120576038, 120579475, 25486078, 25488541, 25494009, 25496348, 25497789, 25499832.
- N6-(delta2-Isopentenyl)-adenosine 5'-monophosphate => trans-Zeatin riboside monophosphate. N6-(delta2-Isopentenyl)-adenosine 5'-monophosphate + [Reduced NADPH---hemoprotein reductase] + Oxygen <=> trans-Zeatin riboside monophosphate + [Oxidized NADPH---hemoprotein reductase] + H2O (R08055). Catalysed by cytokinin trans-hydroxylase: 25495619, 25497406.
- Dihydrozeatin + UDP-glucose => UDP + Dihydrozeatin-O-glucoside. Dihydrozeatin + UDP-glucose <=> Dihydrozeatin-O-glucoside + UDP (R08076, EC 2.4.1.-). Catalysed by UDP-glucosyltransferase 73C: 11421493, 11429480, 11430668, 11432076, 11434759, 11435265, 11441993, 120575750, 25483914, 25499733.
- N6-(Delta2-Isopentenyl)-adenine => 3-Methyl-2-butenal + Adenine. N6-(Delta2-Isopentenyl)-adenine + H2O + Acceptor <=> Adenine + 3-Methyl-2-butenal + Reduced acceptor (R05708, EC 1.5.99.12). Catalysed by cytokinin dehydrogenase: 11415465, 11427830, 11431926, 11439864, 11443256, 11444937, 25490232, 25494228, 25494229.
- Dimethylallyl diphosphate + ATP => Isopentenyladenosine-5'-triphosphate. Dimethylallyl diphosphate + ATP <=> Isopentenyladenosine-5'-triphosphate + Diphosphate (R08051, EC 2.5.1.112). Catalysed by adenylate dimethylallyltransferase (cytokinin synthase): 11411684, 11412710, 11418306, 11420809, 11422296, 11422300, 11438228, 11441304, 120576031, 120576032, 120576033, 120576034, 120576035, 120576036, 120576037, 120576038, 120579475, 25486078, 25488541, 25494009, 25496348, 25497789, 25499832.
- Isopentenyladenosine-5'-triphosphate => trans-Zeatin riboside triphosphate. Isopentenyladenosine-5'-triphosphate + [Reduced NADPH---hemoprotein reductase] + Oxygen <=> trans-Zeatin riboside triphosphate + [Oxidized NADPH---hemoprotein reductase] + H2O (R08053). Catalysed by cytokinin trans-hydroxylase: 25495619, 25497406.
- Isopentenyladenosine-5'-diphosphate => trans-Zeatin riboside diphosphate. Isopentenyladenosine-5'-diphosphate + [Reduced NADPH---hemoprotein reductase] + Oxygen <=> trans-Zeatin riboside diphosphate + [Oxidized NADPH---hemoprotein reductase] + H2O (R08054). Catalysed by cytokinin trans-hydroxylase: 25495619, 25497406.
- Dimethylallyl diphosphate + ADP => Isopentenyladenosine-5'-diphosphate. Dimethylallyl diphosphate + ADP <=> Isopentenyladenosine-5'-diphosphate + Diphosphate (R08052, EC 2.5.1.112). Catalysed by adenylate dimethylallyltransferase (cytokinin synthase): 11411684, 11412710, 11418306, 11420809, 11422296, 11422300, 11438228, 11441304, 120576031, 120576032, 120576033, 120576034, 120576035, 120576036, 120576037, 120576038, 120579475, 25486078, 25488541, 25494009, 25496348, 25497789, 25499832.
